Tyrosine metabolism in unclassified Bacteroides (metagenomic species pangenome msp_0351)
Subsystem of Gut microbiome atlas model msp_0351, a genome-scale metabolic model of unclassified Bacteroides (metagenomic species pangenome msp_0351). It holds 3 reactions.
The model file names no subsystems; reactions are grouped by the subsystem or pathway that their identifiers have in BiGG, VMH, KEGG or MetaCyc, so a group may be only a fragment of its pathway.

1. 3-Fumarylpyruvate acylhydrolase (rxn00801), EC 3.7.1.5
   H2O + 3-Fumarylpyruvate -> Pyruvate + H+ + Fumarate  (cytosol)

2. 4-Hydroxyphenylacetate:CoA ligase (AMP-forming) (rxn01946), EC 6.2.1.30, 6.2.1.-
   ATP + CoA + H+ + 4-Hydroxyphenylacetate -> PPi + AMP + 4-Hydroxyphenylacetyl-CoA  (cytosol)

3. 3,4-Dihydroxyphenylethyleneglycol:NAD+ oxidoreductase (rxn03333), EC 1.1.1.1
   NADH + H+ + 3,4-Dihydroxymandelaldehyde -> NAD + 3,4-Dihydroxyphenylethyleneglycol  (cytosol)